DNA replication in Nitratireductor indicus C115

Class: Genetic information processing. Proteins placed by automatic annotation (unreviewed entries).

Member: ribonucleoside-diphosphate reductase (EC 1.17.4.1). Genes: NA8A_16251 (K2NPY1), NA8A_16256 (K2P212)
  a 2'-deoxyribonucleoside 5'-diphosphate + [thioredoxin]-disulfide + H2O = a ribonucleoside 5'-diphosphate + [thioredoxin]-dithiol [RHEA:23252]
